Vesicle trafficking > ER export trafficking > Coat protein II (COPII) coatomer machinery > coat protein complex > scaffolding component Sec13
Lotus japonicus, MapMan bin assignment (PLAZA 5.0)

Identifier: 22.1.1.1.1
Parent bin: Vesicle trafficking > ER export trafficking > Coat protein II (COPII) coatomer machinery > coat protein complex

Genes assigned to this bin (2):
- Lj6g0021119
- LjContig00272g0015655
